Biotin metabolism - Fomitiporia mediterranea
KEGG pathway fme00780
Organism: Fomitiporia mediterranea (Eukaryotes > Fungi > Basidiomycetes > Agaricomycetes)
The steps and any description are KEGG's general ones. This genome's genes are matched to them by orthology.
Class: Metabolism > Metabolism of cofactors and vitamins

Biotin biosynthesis, pimeloyl-ACP/CoA => biotin (module M00123, complete in this genome):
(1) Pimeloyl-[acyl-carrier protein] => 8-Amino-7-oxononanoate. Pimeloyl-[acyl-carrier protein] + L-Alanine <=> 8-Amino-7-oxononanoate + Acyl-carrier protein + CO2 (R10124, EC 2.3.1.47). Catalysed by 8-amino-7-oxononanoate synthase: FOMMEDRAFT_160216, FOMMEDRAFT_165585.
(2) New starting compound: Pimeloyl-CoA => 8-Amino-7-oxononanoate. Pimeloyl-CoA + L-Alanine <=> 8-Amino-7-oxononanoate + CoA + CO2 (R03210, EC 2.3.1.47). Catalysed by 8-amino-7-oxononanoate synthase: FOMMEDRAFT_160216, FOMMEDRAFT_165585.
(3) 8-Amino-7-oxononanoate => 7,8-Diaminononanoate. S-Adenosyl-L-methionine + 8-Amino-7-oxononanoate <=> S-Adenosyl-4-methylthio-2-oxobutanoate + 7,8-Diaminononanoate (R03231, EC 2.6.1.62). Catalysed by bifunctional dethiobiotin synthetase / spermidine---8-amino-7-oxononanoate transaminase: FOMMEDRAFT_102518.
(4) 7,8-Diaminononanoate => Dethiobiotin. ATP + 7,8-Diaminononanoate + CO2 <=> ADP + Orthophosphate + Dethiobiotin (R03182, EC 6.3.3.3). Catalysed by bifunctional dethiobiotin synthetase / spermidine---8-amino-7-oxononanoate transaminase: FOMMEDRAFT_102518.
(5) Dethiobiotin => Biotin. Dethiobiotin + Sulfur donor + 2 S-Adenosyl-L-methionine + 2 e- + 2 H+ <=> Biotin + 2 L-Methionine + 2 5'-Deoxyadenosine (R01078, EC 2.8.1.6). Catalysed by biotin synthase: FOMMEDRAFT_140299.

Further reactions:
3-Ketoglutaryl-[acp] methyl ester => 3-Hydroxyglutaryl-[acp] methyl ester. 3-Ketoglutaryl-[acp] methyl ester + NADPH + H+ <=> 3-Hydroxyglutaryl-[acp] methyl ester + NADP+ (R10116, EC 1.1.1.100). Catalysed by 3-oxoacyl-[acyl-carrier protein] reductase: FOMMEDRAFT_110486, FOMMEDRAFT_119759, FOMMEDRAFT_19769.
3-Ketopimeloyl-[acp] methyl ester => 3-Hydroxypimeloyl-[acp] methyl ester. 3-Ketopimeloyl-[acp] methyl ester + NADPH + H+ <=> 3-Hydroxypimeloyl-[acp] methyl ester + NADP+ (R10120, EC 1.1.1.100). Catalysed by 3-oxoacyl-[acyl-carrier protein] reductase: FOMMEDRAFT_110486, FOMMEDRAFT_119759, FOMMEDRAFT_19769.
8-Amino-7-(carboxyamino)nonanoate => Dethiobiotin. 8-Amino-7-(carboxyamino)nonanoate + ATP <=> Dethiobiotin + ADP + Orthophosphate (R12934, EC 6.3.3.3). Catalysed by bifunctional dethiobiotin synthetase / spermidine---8-amino-7-oxononanoate transaminase: FOMMEDRAFT_102518.
8-Amino-7-oxononanoate => 7,8-Diaminononanoate. Spermidine + 8-Amino-7-oxononanoate <=> N-(3-Aminopropyl)-4-aminobutanal + 7,8-Diaminononanoate (R13517, EC 2.6.1.127). Catalysed by bifunctional dethiobiotin synthetase / spermidine---8-amino-7-oxononanoate transaminase: FOMMEDRAFT_102518.
Biotin => Biotinyl-5'-AMP. ATP + Biotin <=> Diphosphate + Biotinyl-5'-AMP (R01074, EC 6.3.4.10, 6.3.4.11, 6.3.4.15, 6.3.4.9). Catalysed by biotin---protein ligase: FOMMEDRAFT_74436.
Biotinyl-5'-AMP => Holo-[carboxylase]. Biotinyl-5'-AMP + Apo-[carboxylase] <=> AMP + Holo-[carboxylase] (R05145, EC 6.3.4.10, 6.3.4.11, 6.3.4.15, 6.3.4.9). Catalysed by biotin---protein ligase: FOMMEDRAFT_74436.

Modules complete in this genome:
Biotin biosynthesis, pimeloyl-ACP/CoA => biotin (M00123)
